# AGL20 targets (part 1 of 3)

Organism: Arabidopsis thaliana
Source: PlantRegMap

Targets with a motif in open or footprinted chromatin (6417):
AT5G50450, AT2G18670, ERD7, AT4G39110, AT4G28150, NAF1, AT1G71210, UBC16, AT5G01070, AT1G20970, AT4G15630, AT2G28200, AT3G27630, AT4G24200, ELIP2, AT3G28200, SWAP70, APK2B, AT3G24200, AT1G30690, AT5G06700, AT4G13710, ACC1, FTSZ2-2, AT5G14440,
SNRK2.2, AT5G44720, AT2G36220, AT1G31940, AT4G32480, AT5G43560, AT2G35155, VTE1, AT1G78260, AT1G04778, RP1, AT3G56730, sks5, AT5G15820, TOE3, RXF12, AT3G07720, AtNug2, AT5G50970, EMB3137, AT4G32800, PRR2, AT2G28430, STOP1, ACHT5,
PP2CA, RABH1a, ARI13, AT3G48620, AT1G69430, AT1G06050, IQD24, AT2G45320, AT1G10120, NRPB8A, AT4G00090, AT1G63820, AT3G44020, AT3G22100, AT2G27389, NPH4, ACA4, AT1G74280, IGMT1, ARR7, RMA2, AT2G32040, AT1G10220, AT2G18900, TES,
AT1G69480, AGL20, AT1G79080, PUM5, AT4G33940, SHD, WRKY7, AT3G10970, AT1G74640, Nek7, AT5G26850, MYB3R-4, AT5G26749, AT1G11390, AT3G60770, KIPK, AT1G80865, TLP10, ULP1B, AT2G18540, ECA2, AT5G59210, AT3G01030, CPUORF7, AT5G35560,
CXXS1, AT4G37880, AT1G71900, AT3G57100, AT1G11572, AT2G15320, RPA70D, AT3G53740, AT1G70810, AT5G55220, AT4G19865, AT3G03560, HHP4, AT1G06060, AT3G22440, AT5G02960, BGLU42, AT5G08660, AT5G35530, AT2G19270, AT1G78310, AT1G15850, GSL03, WAVH2, GRXC1,
AT4G02540, XTH32, ARF8, AT3G15930, HSP60, TBL1, AT5G06120, AT5G37750, AIR3, GA20OX1, AT1G67160, AT1G02380, emb1644, AT3G61820, PBE1, AT1G49470, AAP1, PTAC4, AT1G33260, AT4G00305, TCP4, AT4G24550, AT1G51650, AT4G38550, SRO2,
AT1G29060, XBAT33, AT1G61350, GALS3, AT4G12830, ZAT, CXE18, SPL2, HIP1, AT4G00940, AT3G26370, AT5G46710, sks4, PDF1.2c, HTA6, RIP2, NAKR2, TRM20, AT5G46680, AT3G08680, AT5G44286, ROH1, AT3G03020, AT4G34540, ATCS,
AT1G67785, ATMND1, TIM23-1, PIN1, AT5G03870, GAE4, AT3G60310, AT4G29070, SAP7, AT4G37220, AT5G47330, GLX2-1, AT3G60450, PAO4, SYN4, SIP1A, CYP72A11, AT3G05510, URH1, KCO6, AT4G37560, AT5G11090, PAE1, BES1, AT4G09649,
AT3G17780, AT1G32090, AT5G16650, AT3G01790, UBP6, AT3G11280, AT5G17390, NUDX19, AT5G38310, PP2-A14, AT1G69170, AT2G41410, GATA2, AT1G14205, RPA32B, AT5G26330, AT2G42230, AT3G45820, HB6, SMO2-2, ERF13, AT1G16080, AT3G60490, SMG7, AT1G28120,
AT3G52050, AT1G24010, ABI1, AT2G26100, LBD16, BGAL3, Fh5, AT1G22403, AT1G26850, AT1G60610, AT3G05050, AT1G15370, AT3G16270, AT2G25200, AT4G24750, THI1, AT4G18280, AAO3, MIR169a, MYB305, CUC1, PROT2, AT5G05190, NCS1, CID13,
UREF, AT4G16830, AT4G19390, AT5G16110, AT5G02460, MYB32, AT4G17800, AT3G01472, AT1G76878, AT1G07870, AT2G04378, UPL5, CSLD5, AT5G15810, AT1G20210, AT5G28630, AT5G04910, SPL15, AT1G69990, SMO1-2, SDH7, AT5G16880, AT5G26280, AAE14, AT4G17453,
WRKY33, BT4, AT1G69460, PDIL2-2, LOX6, IQD26, AT4G17900, EMB2788, ACS2, HPY2, AT3G14840, BRI1, AT5G62950, BME3, AT2G26230, AT1G70949, RHD3, AT2G34340, AT4G30370, AT1G26690, AT5G46780, ERF1-1, AT1G68220, AT2G20920, AT2G17442,
AT4G20290, AT1G67000, AT5G18650, AT5G40880, AT3G07760, BPC2, COBL2, AFP2, WLIM2a, AT3G08960, AT5G64880, PBS1, HAT3.1, mtLPD2, NTL9, ABCC4, LPPgamma, MED6, CYP81D4, MPK3, AT3G49645, AT1G17340, ELF4-L2, TPPF, CRLK2,
ASY3, ETO1, MBD9, BZR1, PDIL2-3, AT4G01575, AT5G26680, AT3G45840, PGY1, PAP10, CYP71B19, AT1G30475, AT4G12790, AT3G46658, AT3G02790, AT3G61898, AT3G29130, MAPKKK15, AT1G10040, AT1G69570, UTR6, AT1G62030, RR5, SUB1, AT5G40981,
AT5G11325, BBX30, ARF11, ADR1-L1, AT5G42000, AT3G09830, PSAO, PMEPCRF, COL5, AT1G56520, GATA16, AT1G72140, AT5G63640, MYB96, AHP1, AT5G03990, AT1G78820, AT3G10880, EIN3, HDA05, CLC-A, AT5G49370, AT5G63145, AT1G16750, AT5G11850,
AT4G22990, AT2G20495, NF-YB8, VLN2, AT5G39730, AT1G29530, AT1G28660, AT5G43420, DAZ2, AT1G56230, AT3G15470, AT2G40820, AT2G24230, AT1G50270, AT1G07930, AT4G31420, SWEET6, AT2G21188, AT2G20210, RIN1, AT2G24690, AT3G09750, AT3G61678, AT1G63880, AT4G02400,
AT1G78550, AT1G10340, FLC, TRM7, AT2G30350, SPP, AT2G35410, TBL22, MPK20, GH9B13, BIO2, AT4G34090, AT5G10830, AT2G44120, AT1G52618, AT3G57000, GUS2, AT2G23950, AT3G59800, NF-YA2, NF-YA7, NAC062, AT3G10430, RAD23D, AT5G11970,
GUN4, AT1G68430, FIP1[V], AT2G42730, AT5G18245, AT1G49520, AT1G78850, HTA9, AGL44, HRB1, AT1G25472, AT3G12760, AT5G36160, CYP705A18, AGO4, AT2G37810, AT1G21670, AT5G49152, AT2G20760, AT4G13540, AT4G30820, WDL1, CHX18, ABCC8, TCTP,
SCR, ERF1-2, AT5G35995, AT5G48680, BRG1, UBP7, AT1G48080, NF-YA9, AT5G18610, AT5G16520, AT2G35790, CKB1, AT5G61590, AT3G51350, AT3G22845, LSH7, AT3G51120, WIN1, AT4G11690, PAPS2, AT5G48730, PHF1, AT5G05450, AT5G14011, AT2G22730,
ESC, AN3, CYSD2, UCN, AT2G40860, ACR12, GL2, ADF8, AT5G51560, AT2G42388, AT1G33780, AT1G69130, GDPD3, AT4G17098, AT2G38070, UBC22, LTP5, UGT84A1, ZFP3, AT1G23750, YY1, SPL11, AT3G55960, BAT5, AT4G14230,
AT4G22233, AT2G13550, MED9, UP6, PUM9, AT2G43090, AT3G13275, RBL14, PIT1, MNS3, SAL2, MAC3A, AT1G64050, PGLCT, SNRK2.3, SYP32, NRPB11, YSL6, AT4G38520, CRL, IQD3, AT5G25050, emb1579, AT3G16180, AT3G05700,
AT4G19160, ASE2, LCL1, VAB1, AT2G43160, KCS10, CNBT1, ATPC1, NAC047, LUL4, AT1G76020, Cand7, AT4G27595, AT5G10010, AT1G21400, AT4G32970, AT1G21660, AT1G27750, NHX1, AT1G77500, AT3G55470, AT2G43580, CCS52A2, AT5G42880, AT3G13910,
AT5G03406, ERMO2, AT4G02100, AT1G05670, AT4G01730, AT3G18291, AT2G14045, UGLYAH, AT3G52870, AT4G30662, AT5G27715, AT5G39581, AT1G13030, AT1G30020, AT1G72430, OPT4, EMB1895, AT1G18530, AT1G01355, TBL9, LBD42, AT2G39710, SIP1, NRPB10, AT4G08910,
HSFA6B, NADK2, AT2G36500, AT5G01170, AT5G62350, AT5G09975, AT1G30700, AT3G02560, PDE331, JAR1, UGT72B3, AT3G02420, UBC10, AT4G13170, CYCJ18, AT1G64628, ORC1B, AT4G36010, AT5G50780, AT5G02570, AT4G15765, AT5G64430, PGR5-LIKE A, TAF4B, AT1G04570,
HOT5, IKU2, KDR, PnsB2, XI-I, AT1G06149, EMB3127, AT4G29950, AMT1;3, AT2G19940, AT5G08630, BMY2, RLP3, CLV1, AT1G24320, AT4G15810, AT1G77992, RLP30, AT5G19940, NOA1, AT1G08760, AT2G24860, AT1G10980, AT4G38380, AT2G18720,
SDG20, AT4G22850, Kin3, SPPL2, AT2G19930, AT5G24580, PRMT6, cdc2cAt, AT3G02270, AT1G44790, AT1G05440, AT2G28360, UXS6, AT3G16175, NDB2, AT4G38790, AT4G16260, AT4G28030, AT5G28919, BBX28, AT3G46760, AlaAT1, MVD1, AT1G02890, OFP2,
PnsB5, AT5G63550, RVE1, AT5G17280, PNC2, WRKY70, AT1G72620, AT5G06865, EDA18, AT5G57720, AT2G18630, AT3G21295, CPK13, NOI, ATS1, AT1G11592, AT1G51570, SCY1, AT5G65100, NAC001, AT4G32240, AT2G42990, MEE51, AT5G65615, ZW9,
EGY1, AT3G52240, AT2G27850, AT1G13000, AT5G13430, AT1G14600, AT5G09460, CCT1, Hop3, NF-YB2, AT1G61730, LTI65, EXO70G2, AT5G41920, AT5G22780, AT1G27290, GSL8, ADF2, AT4G33980, CRK2, TT12, AT1G03350, AT1G14670, SRO5, AT1G03830,
TSB1, AT2G03505, AT2G40620, alpha-ADR, EM1, AT3G12955, CYP96A4, SPP2, GATL6, AT1G24159, AT4G13000, SCL8, AT4G22290, AT5G18760, AT1G73490, AT1G09710, HB28, AT1G78460, AT4G03260, EMS1, PAL1, AT1G55360, SAR3, AT2G31490, AT1G22160,
AT5G49470, PP2-B11, AT5G01800, AT1G54020, GSL10, SLY1, AT2G29995, AT5G58375, AT5G03230, PUB17, AT5G06370, AT5G11140, PAPS3, AT5G38710, emb2726, AT3G03440, RPL18, MSRB7, AT5G10946, GPK1, PHYB, AT5G40540, ATGP4, AT4G03115, FAD2,
AT4G28770, BIR1, CIP111, AT2G03360, GPAT3, AT2G33509, AT5G16286, AT1G09980, ASN1, FACE2, AT5G51180, ASP2, AT5G62820, RALFL34, ATM2, CYSD1, AT2G30945, PMEI2, AT3G47341, AT2G45670, AT3G18295, AT3G11130, AT4G32020, AT3G51670, AT4G16695,
AT5G19390, AT3G61560, AT5G24650, AT3G25870, AT5G15710, CKS2, AT1G56210, AT3G47543, UNE1, AT4G12770, AT2G24040, CYP94D2, AT5G55040, AT2G20480, AT3G22260, AT3G03790, AT5G02440, AT3G62285, SEC22, AT4G26860, AT4G22285, AT5G64480, AT2G19120, AT2G04039, SEC5A,
AT3G47680, ATL3, AT3G02750, AT2G43386, CSI1, AT5G62260, AT5G35930, AT5G02060, SCPL12, NAC036, MED10A, AT1G77200, AT3G58220, AT5G15022, AT1G15420, APE2, AT1G76810, AT1G52270, AT5G46060, AT4G37180, AT1G12890, EIF2 GAMMA, PRXCA, LCD1, AT5G10890,
SNC4, PCL1, ROS4, AT5G54780, CYP71B2, ALA1, XTH9, AT3G46110, CYP71B7, AT3G53580, AT5G62130, NRAMP3, AT5G53850, AT5G59732, AL7, PIL2, TBL24, AT1G70600, AT4G33740, AT1G48770, AT3G03680, AT5G05965, BGLU40, AT3G29230, ACT3,
AT3G11560, AT2G19710, AT1G66940, AT4G27875, AT2G46200, AT3G52860, PIA1, AT5G65300, AT3G04140, AT1G48745, GSTU22, AT4G39420, AT3G47020, TEL1, NET4B, SHH1, KT2/3, AT5G07860, AT5G53830, AT1G15800, GAMMA-H2AX, AT1G32410, AT3G48510, AT1G77770, AT3G48660,
AT1G80120, GRP14, AT5G60940, AT4G17070, MYB2, AT2G41790, AT5G19250, AT4G33040, NTMC2T5.1, EMB1241, AT3G01450, AT4G10050, AT3G10120, AT3G11830, AtIPCS3, AT5G55100, MMP, AT3G21530, AT3G49820, AT1G08890, AT5G41940, PAP2, ARPC3, AT1G06500, AT1G74270,
ARI2, TUB3, AT1G24147, AT4G13500, AT2G01422, AT5G38510, CYP72C1, ANTR2, HCF136, ICU2, FBS2, AT4G13530, AT3G26380, AT5G26770, VGT1, AGL19, AT5G66180, AT3G53235, TRM22, PIP1A, DIC2, AT1G58602, AT1G80745, AT5G40250, AT1G61900,
AT5G40000, AT3G62970, AT1G28410, YSL2, AT4G10030, AT1G28281, AT1G27190, cpHsc70-2, ATG18H, AUG2, AT5G13100, AT5G06610, CYP705A21, AT3G28140, RA-5, ASL1, AS1, RIC7, AT5G57150, CYCA2;3, AT1G68360, PSKR2, AT5G41300, AT2G17695, AT4G37110,
ALC, AT5G07600, AT5G55550, RING1A, UBC28, AT5G38010, AT5G67550, AT2G17110, ASP4, AT4G27870, AT4G37250, CVP2, AT3G24020, AT1G69790, ROPGAP3, AT3G47400, AT3G50650, AT2G43490, AT4G17483, AT2G39360, AT3G30460, BSK6, AT4G12382, MYB50, SWP,
AT3G57480, MIR171c, RFO1, AT5G15420, PAC1, TRM15, EMB3108, JAZ3, AT3G52730, CYP71, RCA, AT3G06410, AT2G07739, AT1G03340, AT2G30460, ARAC9, AT5G19729, AT5G24390, AT2G45161, AT3G23690, AT3G02890, TCP8, AGL8, AT5G07020, RABB1C,
MYB19, BCA4, SOBIR1, AT5G35730, AT5G01880, AT5G18310, AT4G26550, SRS2, AT5G02025, AT5G43030, HL, CYCP1;1, ATBRXL2, AT1G28000, NUP1, NPL41, MED31, AT1G09500, PTF1, AT1G16670, RBK1, AT3G04854, AT3G17400, AT4G24060, ABCB20,
AT3G26935, AT3G61240, AT5G47455, AT1G28280, AT3G28690, AT4G38950, AT4G16970, GIF2, AT1G30800, AT1G42440, AT1G12390, AT5G27920, CAF2, EMB2799, SGA2, AT1G03760, AT3G01060, AT2G18600, AT3G26850, AT5G43960, GrxC5, AT3G47830, AT2G42040, AT5G28750, AT1G05150,
LOH1, AT3G47890, ECHIA, RBL3, AT5G02090, AT4G16765, LTP6, GAUT13, CID10, TH9, CIP7, XBAT31, AT1G48100, NRPB1, AT1G73400, AT5G62730, AT1G63510, HUB1, AT3G18773, ATS, ARF1, AT5G38490, PRXCB, TT5, AT1G20030,
AT1G77145, BSK3, MFDX1, FDH, AT5G51980, AT5G26670, AP2, UXS4, AT5G52070, NAC090, VAMP728, AT1G48230, AT5G12400, APC3, AT2G19460, OCT5, AT3G04590, AT1G16760, AT3G12210, AT2G44220, AT1G23120, PIL5, AT1G06070, NAT8, AT4G28020,
AT5G09462, AT5G01030, AT4G30630, ROD1, AT5G64870, RLP13, AT4G24630, ATRBP45C, AT2G24990, NEK3, AT1G69520, AT3G57350, AT3G03550, AT4G32960, AT5G15430, AT2G34510, AT2G38800, AT2G35070, AT2G46300, PSRP5, PSAD-1, VSR1, AT3G55240, CLE41, CML11,
RAN1, MIR166f, AT1G72410, AT5G44590, AT4G19070, AT2G31210, AT5G28610, AT2G19870, AT4G14900, AT4G39780, CPR1, AT1G45000, AT5G05520, AT2G34480, AT3G47510, EMB1444, AT1G27890, AT1G20800, MOS2, iPGAM1, AT1G76660, TPR1, AT1G80540, NTT, BPC1,
AT3G13190, UBQ6, AT3G23600, AT3G47080, CLE11, AT3G16560, AGL17, SIK1, XTH19, AT1G48953, CAX3, AT1G47497, UGT76C1, AT3G28230, AT1G19230, AT3G07170, AT5G03700, AT3G57380, AT2G45700, UPL7, AT2G35470, SUV2, FRS2, WRKY11, ATNTH1,
AT2G30120, IAA16, XK-2, AT1G17080, AT1G60010, AT1G15165, TGH, HIR1, CKA1, AT4G40050, ETFQO, AT5G47610, AT1G74070, AT1G07690, AT1G64430, AT3G48070, HEMD, AT2G21290, AGD6, CRF12, AT2G39390, AT4G16140, AT5G66950, AT5G40030, ORS1,
AT1G73530, AT4G32620, AT3G49540, AT3G23180, AT2G47570, AT4G39140, EXPA20, AT3G04650, AT5G02670, AT1G21090, AT3G01340, MEMB11, AT4G26370, AT5G51440, AT2G38790, UGE2, AT2G18110, AT3G50120, AT4G09012, DEG2, AT5G65880, AT1G04200, AT1G63410, AT2G25740, AT5G10745,
AT1G72645, p24delta5, PERK3, AT3G13277, AT1G34630, bZIP52, VEL1, AT2G44500, RLP1, AT4G34760, AT4G24805, IDH-VI, AT1G68860, AT5G13917, AT5G05210, GTR1, ABCG34, EDM2, GSO2, AT3G48970, AT4G31510, AT4G26650, AT4G16510, AT3G53940, TTL1,
AT2G26600, BTF3, AT3G14580, AT5G05010, AT5G64220, AT1G03590, AT4G12270, SNG1, AT5G58030, PP2-A11, AT3G49725, AT1G21830, PHS2, AT3G02468, AT3G57710, AT5G42350, AT1G20880, SCPL27, AT4G35985, AGL16, AT2G47740, AT3G28580, IBM1, BRM, AT1G80890,
TPPG, KCS2, AT4G03120, AT1G33050, DIN10, AT4G24920, AT3G07940, BON1, AT5G07760, AT4G21880, PHT4;5, AT5G06685, AT3G51710, AT2G17060, HYH, AT1G15710, AT3G62730, AT2G36670, NUDX13, AAK6, COBL7, AT1G78020, NIT1, MBD11, AT5G24760,
AT1G54730, ML2, AT3G48440, NAD-ME1, AT1G34040, AT5G58620, AT5G66650, AT1G07210, REV, AT2G27590, MSL2, RABC2b, AUF1, TKI1, PARP2, AT2G41820, AT1G64065, AT5G53310, AT5G20670, LOG4, LOX3, MEKK3, KNAT7, AT4G14320, AT3G52990,
JAL22, AT5G64850, ZIM, G18F, LSH10, PUT4, AT3G57062, AT1G01890, AT4G24910, SPL8, DHAR1, NAGK, AT1G49590, AT4G18340, FIB4, IDL1, AT5G42200, DEP, KLCR3, RP2, AT5G15880, AT2G46995, AT3G45190, NodGS, NRP1,
bZIP1, AT5G02530, AT1G10865, AT5G25210, PIRL5, AT1G62520, MYB112, AT5G44730, BRX-LIKE3, HSP17.4, AT3G59250, CLPP6, AT4G39670, AT1G36050, AT3G19100, EML3, AT2G43120, AT1G64563, AT1G45688, TUA1, AT1G01880, AT1G54120, CENP-C, AT2G27420, AT1G24650,
AT4G01895, AT3G58640, ATK5, RAPTOR2, LIL3:2, WRKY4, AT5G59500, AT1G71530, AT5G54530, THO7, La1, AT5G63410, AT2G23680, AT5G58120, OPS, AT2G44630, MAPKKK14, CYP89A5, AT4G22758, NF-YA5, ACHT1, AT5G26160, OTP86, CAND1, Phox3,
AT3G57460, AT3G22290, CAM5, AT4G24480, AT1G09250, SERK2, U3D, NADP-ME4, AT1G01350, AT1G22140, AT1G48530, SRG3, MC8, BRL3, IQD5, CMPG1, AT5G24450, FBA2, SIZ1, AT5G22620, GRP2B, EFE, TOPP3, GBF1, AT1G32470,
AT5G12930, AT1G33970, AT5G38220, AT5G18180, AT1G55530, MRL7-L, AT3G02330, AT3G05905, SOT7, AT1G08340, ANNAT2, KNAT1, AT1G58400, CEL2, AT1G20270, PLDGAMMA2, AT2G43500, GB1, mMDH1, AT1G53530, AT1G20760, AT3G57200, RBP31, OXS2, AT4G29960,
FDM1, AT1G08390, DEK1, ALDH2B7, AT4G27280, CP31B, VAM3, RWA4, AT1G28260, RABA5b, AT2G42240, PSK1, NADK1, AT1G61790, AT2G36130, GLU1, SPP1, J2, AT5G40810, AT4G32670, AT4G09160, AT5G13520, ZPR1, BIM3, AT4G36230,
AT4G28706, AT1G22930, RSZ22, AT5G14105, AT3G44330, AT2G24285, Phox4, DUF7, emb2410, AT1G61750, AT4G29780, ADF11, MYB95, CINV1, AT5G37550, AT3G01010, CESA1, AT1G74300, PP2-A12, AT4G00870, AT4G00590, AT1G20580, AT1G76550, DL1C, eIFiso4G1,
GPAT4, AT1G11170, GRF3, AT2G42190, AT1G54700, AT4G01910, AT5G42960, AT1G64610, ATSDI1, AT3G25480, PLL5, AT2G46540, AGT, GLR2, AT3G09860, LLG3, AT3G03770, AT3G45730, GRF6, GH3.3, CYCD5;1, NSH3, CHX20, AT4G39630, BRXL4,
AT1G06000, AT5G57330, CNGC10, FIP2, FYD, ATMPK8, ERF9, PBP1, CDF3, AT1G70200, ECT2, CYCB1;4, AT1G54240, AT5G61450, LOS1, AT5G45440, AT1G07470, ATM1, SPPL3, SMP1, CB5LP, AT5G38620, OCP3, AT4G20150, AT5G06480,
AT1G63220, NRT1.1, AT3G52330, POD1, JMJD5, XIK, AT1G09290, AT1G01840, U2A', UGT85A1, OVA5, RHD4, SPIK, AT2G18100, VPS2.2, RABG3B, IAA7, SYP122, PKp3, AT4G25690, PIRL4, AT5G51380, LECRKA4.1, ACR7, ACBP6,
CYP81H1, AT5G04250, CML42, AT4G36680, ARF18, UNE7, PHB3, GN, AT4G18540, PIF3, BOR1, AT3G29375, BEL1, AT2G23093, ABO5, AT1G07160, AT4G25320, AT3G07870, AT3G15260, CNGC1, SHM2, ABCB15, AT5G66820, AT3G60805, AT4G22370,
PAHX, AT4G27480, AT3G07210, ENT6, THFS, AT5G49120, AT3G08762, GLR3.3, FAS1, EXO70D3, ARF9, EBS1, AT1G13040, PDV1, PPa2, AT3G20340, AT2G33585, PR5K, AT3G19900, AT2G46140, STO, AT4G25300, AT2G42760, AT2G26110, LOG2,
ATL15, AT3G19560, AT4G36640, AT1G32260, AT5G42060, AT3G61010, emb2444, AT5G49400, AT1G68770, LNG2, AT5G22090, AT5G01215, AT5G44575, AT5G16800, AGL46, AT4G25030, AT1G08180, HKL1, THA1, MPPalpha, ORP2A, AT3G23090, AT2G37435, XTH30, BIK1,
AT5G53960, BOB1, TRA2, AT1G68500, AT4G30090, AT1G29952, AT5G52820, PANK1, PFN2, AT1G63580, MYB77, AT5G19290, AT5G10630, AT2G17540, AT2G40640, OXS3, AT1G30730, NET1C, AT5G23280, LAC1, AT3G23300, AT2G42485, VPS28-2, PSAF, AT2G41330,
AT4G14920, MIR859, MSI1, PAF2, AT3G29240, AT5G60930, CYP709B3, AT3G17350, FBS1, AT1G61100, AT1G51580, RAD54, AT1G66360, AT5G35110, AT3G58050, ZF1, CYCB2;3, GSTU2, AT4G05310, AT3G19030, AT1G03730, KAN, MMZ2, COR27, AT5G23700,
CB5-A, AT5G08050, AT3G11600, SEU, AT1G49640, ATG8C, AT5G46510, AT5G55860, AT3G10240, IQD19, AT3G61700, IDD5, AT1G09750, SEX1, AT3G16940, AT3G58180, AT1G31950, AT1G30845, UGT76E2, P1R3, AT4G01700, AT1G50770, JAC1, AT4G37608, AT5G54240,
OFP16, CRCK3, AT5G14710, RPL16A, ACX1, AT5G66658, MYB6, AT2G31690, WRKY13, AT3G24450, IDH-V, EXL5, AT3G43220, AT5G48900, AT5G56610, SPS2, SVL3, COP8, AT4G24790, AT2G24240, AT5G42330, CESA2, AT5G21222, NHX3, WSIP2,
TPI, UBP17, SPH8, AT1G10690, AT2G38730, MAKR2, CHX17, MIR159a, AT5G14940, CLASP, MEE62, ASY1, AT1G69470, CSLB04, AT1G20220, AT5G25510, AT4G15160, AT1G16000, CNGC9, AT5G01910, ML4, AT5G08480, HA2, AT5G59050, PEPKR1,
AT1G10990, AT1G06860, AT1G53380, KAB1, OXA1, AT1G53250, SEC8, AT1G30320, AT1G04990, AT3G16370, UCP3, AT1G53790, AGO5, AT1G78150, AT5G60840, AT4G23860, AT3G57360, AT2G33390, AT4G17580, AT3G05165, AT5G46160, PAD3, KAPP, AT1G07220, AT4G12432,
AT5G01950, CB5-C, AT1G12020, AT2G41640, AT5G08690, AT4G21910, AT3G15010, TMN7, EMB3119, FYPP1, AT2G45126, NUFIP, AT1G77460, PUCHI, MAKR6, ERD3, AT5G08390, AT1G12290, AT3G25545, AT5G64170, WRKY65, AT4G32130, AT5G53080, AT5G45190, ATCHR12,
AT3G45900, AT1G70000, AT2G42940, VHA-A, NAC005, AT5G59970, KUP6, AT3G57940, AT3G51180, AT4G13630, DYL1, NUDT20, AT5G23405, PAP8, AT5G20370, AT2G22440, AT5G44283, AT1G78420, AT5G56980, VIK, GER1, AT5G49530, PES2, AT4G24290, RPL24,
PYL10, AT5G15500, Tic32-IVa, AT5G08340, AT1G70990, AT3G08600, DMR6, AT2G26470, BIN2, AT1G04300, AT1G01670, MYB109, AT2G23820, STE1, HDA18, AT4G31960, AT3G24480, SUVH1, AT2G25355, CLC-C, AT3G25716, AT5G53270, CDC5, AT3G08610, AT1G58590,
FLS1, SAB, AT5G26220, UCP5, AT1G10530, BR6OX1, CESA4, AT5G09850, CYCD2;1, ERF7, CM2, VRN1, AT5G39570, AT3G24093, DWF1, ERD2, AT3G49310, AT5G38300, AT5G49215, LIP1, VPS26B, AT5G24870, AT5G65550, MYB94, AT3G45310,
AT3G57120, NPY3, AT3G10980, RABA1g, AT5G51400, AT3G48080, DREB26, AT5G19860, AT5G47250, ADF1, AT1G72070, AT1G10820, AT5G05435, AT5G18250, AT3G09850, AT2G33400, AT5G02050, AT4G02360, NPSN13, AT4G16430, AT4G14450, AT5G58570, AT4G30680, ATPC2, AT5G66090,
CYP71B23, AT2G17150, AT5G25040, TGA3, FP6, DRP3A, AT1G61780, D6PK, ATSK12, RBOHA, AT4G27840, AT1G05910, TAS3, AT5G37530, AT5G22460, MLO2, CHR4, MYB16, AT4G35837, RBL6, J11, WRKY40, AT5G42325, AT5G23760, CXE12,
AT5G07870, AT5G12850, SOT12, KT2, MTM2, AT1G78070, AT5G10950, AUX1, AT3G58020, FRS12, SPL1, RFI2, AT3G29034, MEK1, VCS, AT1G27350, ENODL17, KUF1, BBX31, AT3G57890, AT3G47040, AT2G43340, EDL2, AT1G29700, AT1G50570,
AT3G06130, CYP71B24, AT1G77260, AT1G20110, AT1G73980, HIPP22, PYE, AT3G48980, AT2G48020, AT5G45490, AT4G31290, AT4G15820, CER9, BON2, AT5G12900, AT1G04000, AT1G10180, PSY1, GIP1, AT3G27470, LBA1, AT1G15490, SQE3, ASHH3, GBF2,
AT3G49160, AT5G50130, FTSH11, MRH1, WRKY27, AT2G02170, GSTU27, AT3G51370, AT3G12150, TIFY8, CAD1, CB5-E, HWI1, CZF1, AT2G39415, RABC2A, DCL3, AT5G06360, AT1G24440, SGP2, STN8, AT3G13432, AT1G35350, HGO, AT4G24760,
AT3G51320, MGT3, AT4G38350, BSK1, AT3G01860, CDI, AT4G28830, GTF2H2, NPG1, AT5G02420, AT1G48330, AT1G25275, AT4G10330, AT3G51110, GPX8, AT5G42635, MTP11, AT1G75400, AT3G50910, AT3G54410, AT5G05230, AT3G54390, ATRZ-1A, AT4G27652, AT4G11680,
AT5G22280, AT2G23148, AT5G02680, GSR 1, AT1G10580, PNP-A, AT5G58920, AT3G01590, AT1G77290, AT1G02391, LHB1B2, CYP78A9, WNK10, AT5G52760, AT3G59730, AT1G66450, XPO1A, AT1G76870, NEDD1, TTL4, AT3G56408, AT3G52742, CXIP1, NAT7, NRPB6A,
AT4G10390, AT1G12451, AT1G26880, AT3G27865, AT2G21250, EXPA15, AT4G27620, AT3G42860, DAR2, PUB26, NPSN12, HAT1, AT4G28100, AT5G27390, SCAMP2, AT1G56540, TEX1, SDP1-LIKE, AG, AT5G02230, AT3G60810, AT1G61667, LSH9, CYP81F2, PMAT2,
AT1G75890, RNR1, AT3G54740, ATL2, Cand1, AT1G26550, AT5G47070, CYP710A3, PSY, AT3G04020, AT5G63520, AT1G28580, AT1G56720, CRK3, AT3G59910, OVA6, AT5G53140, WRKY28, AT2G40260, PAO2, ILL6, TRM27, CYP71B13, BAG5, DSI-1VOC,
AT1G54217, CLE13, IQD14, AT5G02435, BIM2, AT2G29020, AT2G39870, AT2G16380, AT5G06670, AT2G22220, PATL2, MGD2, AT5G55125, AT2G21560, RLK, DAD2, ABCG1, AT2G15910, EXPA10, AT3G57880, CNGC13, ZFP6, AT3G50685, AT4G34320, AT3G27990

Transcription factor gene: AT2G45660
